Organism: Halopolyspora algeriensis. Proteins placed by automatic annotation (unreviewed entries).

Sub-pathway: dimethylallyl diphosphate from (2E)-4-hydroxy-3-methylbutenyl diphosphate
Step 1 of 1: 4-hydroxy-3-methylbut-2-enyl diphosphate reductase (EC 1.17.7.4). Genes: ispH (DFQ14_113130, A0A368VHD0)
  isopentenyl diphosphate + 2 oxidized [2Fe-2S]-[ferredoxin] + H2O = (2E)-4-hydroxy-3-methylbut-2-enyl diphosphate + 2 reduced [2Fe-2S]-[ferredoxin] + 2 H(+) [RHEA:24488]
  dimethylallyl diphosphate + 2 oxidized [2Fe-2S]-[ferredoxin] + H2O = (2E)-4-hydroxy-3-methylbut-2-enyl diphosphate + 2 reduced [2Fe-2S]-[ferredoxin] + 2 H(+) [RHEA:24825]

Sub-pathway: dimethylallyl diphosphate from isopentenyl diphosphate
Step 1 of 1: isopentenyl-diphosphate Delta-isomerase (EC 5.3.3.2). Genes: idi (DFQ14_102470, A0A368VXX4)
  isopentenyl diphosphate = dimethylallyl diphosphate [RHEA:23284]

Pathway: dimethylallyl diphosphate biosynthesis (isoprenoid biosynthesis) in Halopolyspora algeriensis.
